Gut microbiome atlas model msp_0767: Purine metabolism
Organism: unclassified Tyzzerella (metagenomic species pangenome msp_0767)
60 reactions.
The model file names no subsystems; reactions are grouped by the subsystem or pathway that their identifiers have in BiGG, VMH, KEGG or MetaCyc, so a group may be only a fragment of its pathway.

1. ATP phosphohydrolase (protein-secreting) (rxn00062), EC 3.6.1.3, 3.6.1.5, 3.6.1.8, 3.6.1.15, 3.6.3.1, 3.6.3.2, 3.6.3.3, 3.6.3.4, 3.6.3.5, 3.6.3.6, 3.6.3.7, 3.6.3.8, 3.6.3.9, 3.6.3.10, 3.6.3.11, 3.6.3.12, 3.6.3.14, 3.6.3.15, 3.6.3.16, 3.6.3.17, 3.6.3.18, 3.6.3.19, 3.6.3.20, 3.6.3.21, 3.6.3.22, 3.6.3.23, 3.6.3.24, 3.6.3.25, 3.6.3.26, 3.6.3.27, 3.6.3.28, 3.6.3.29, 3.6.3.30, 3.6.3.31, 3.6.3.32, 3.6.3.33, 3.6.3.34, 3.6.3.35, 3.6.3.36, 3.6.3.37, 3.6.3.38, 3.6.3.39, 3.6.3.40, 3.6.3.41, 3.6.3.42, 3.6.3.43, 3.6.3.44, 3.6.3.46, 3.6.3.47, 3.6.3.48, 3.6.3.49, 3.6.3.50, 3.6.3.51, 3.6.3.52, 3.6.3.53, 3.6.4.1, 3.6.4.2, 3.6.4.3, 3.6.4.4, 3.6.4.5, 3.6.4.6, 3.6.4.7, 3.6.4.8, 3.6.4.9, 3.6.4.10, 3.6.4.11, 3.6.1.-
   H2O + ATP -> ADP + Phosphate + H+  (cytosol)

2. ATP pyrophosphate-lyase (cyclizing) (rxn00065), EC 4.6.1.1
   ATP -> PPi + cAMP  (cytosol)

3. ATP:AMP phosphotransferase (rxn00097), EC 2.7.4.3
   ATP + AMP <-> 2 ADP  (cytosol)

4. AMP phosphoribohydrolase (rxn00131), EC 3.2.2.4
   H2O + AMP <-> ribose-5-phosphate + Adenine  (cytosol)

5. AMP:pyrophosphate phosphoribosyltransferase (rxn00139), EC 2.4.2.7, 2.4.2.8
   PRPP + Adenine -> PPi + AMP  (cytosol)

6. Adenine aminohydrolase (rxn00926), EC 3.5.4.2
   H2O + H+ + Adenine -> NH3 + HYXN  (cytosol)

7. IMP:pyrophosphate phosphoribosyltransferase (rxn00836), EC 2.4.2.8
   PRPP + HYXN -> PPi + IMP  (cytosol)

8. Inosine 5'-monophosphate phosphohydrolase (rxn00831), EC 3.1.3.5, 3.1.3.5
   H2O + IMP -> Phosphate + H+ + Inosine  (cytosol)

9. Inosine ribohydrolase (rxn01299), EC 3.2.2.1, 3.2.2.2, 3.2.2.8
   H2O + Inosine <-> D-Ribose + HYXN  (cytosol)

10. Adenosine ribohydrolase (rxn00927), EC 3.2.2.1, 3.2.2.7, 3.2.2.8
   H2O + Adenosine <-> D-Ribose + Adenine  (cytosol)

11. Guanosine ribohydrolase (rxn01226), EC 3.2.2.1, 3.2.2.8
   H2O + Guanosine <-> D-Ribose + Guanine  (cytosol)

12. Xanthosine ribohydrolase (rxn01545), EC 3.2.2.1, 3.2.2.8
   H2O + Xanthosine <-> D-Ribose + XAN  (cytosol)

13. Xanthine:NAD+ oxidoreductase (rxn01297), EC 1.17.1.4, 1.1.1.204
   H2O + NAD + HYXN <-> NADH + H+ + XAN  (cytosol)

14. xanthine:NAD+ oxidoreductase (rxn01522), EC 1.17.1.4, 1.1.1.204
   H2O + NAD + XAN -> NADH + H+ + Urate  (cytosol)

15. XMP:pyrophosphate phosphoribosyltransferase (rxn01544), EC 2.4.2.22, 2.4.2.8
   PRPP + XAN -> PPi + XMP  (cytosol)

16. IMP:NAD+ oxidoreductase (rxn00834), EC 1.1.1.205
   H2O + NAD + IMP <-> NADH + H+ + XMP  (cytosol)

17. Xanthosine-5'-phosphate:ammonia ligase (AMP-forming) (rxn00916), EC 6.3.4.1, 6.3.5.2
   ATP + NH3 + XMP <-> PPi + AMP + H+ + GMP  (cytosol)

18. ATP:(d)GMP phosphotransferase (rxn00239), EC 2.7.4.8
   ATP + GMP <-> ADP + GDP  (cytosol)

19. NADH:guanosine-5'-phosphate oxidoreductase(deaminating) (rxn00837), EC 1.6.6.8, 1.7.1.7
   NADPH + 2 H+ + GMP -> NADP + NH3 + IMP  (cytosol)

20. IMP 1,2-hydrolase (decyclizing) (rxn00832), EC 3.5.4.10
   H2O + IMP <-> FAICAR  (cytosol)

21. IMP:L-aspartate ligase (GDP-forming) (rxn00838), EC 6.3.4.4
   GTP + L-Aspartate + IMP <-> Phosphate + GDP + 2 H+ + Adenylosuccinate  (cytosol)

22. N6-(1,2-Dicarboxyethyl)AMP AMP-lyase (rxn00800), EC 4.3.2.2
   Adenylosuccinate <-> AMP + Fumarate  (cytosol)

23. 1-(5'-Phosphoribosyl)-5-amino-4-(N-succinocarboxamide)-imidazole (rxn03136), EC 4.3.2.2
   SAICAR <-> Fumarate + AICAR  (cytosol)

24. 10-Formyltetrahydrofolate:5'-phosphoribosyl-5-amino-4- (rxn03137), EC 2.1.2.3
   10-Formyltetrahydrofolate + AICAR -> Tetrahydrofolate + FAICAR  (cytosol)

25. Guanosine 5'-monophosphate phosphohydrolase (rxn00913), EC 3.1.3.5, 3.1.3.5
   H2O + GMP -> Phosphate + H+ + Guanosine  (cytosol)

26. guanosine:orthophosphate ribosyltransferase (rxn01548), EC 2.4.2.1, 2.4.2.15
   Phosphate + H+ + Guanosine <-> Guanine + Ribose 1-phosphate  (cytosol)

27. GMP:pyrophosphate phosphoribosyltransferase (rxn00915), EC 2.4.2.7, 2.4.2.8, 2.4.2.22
   PRPP + Guanine -> PPi + GMP  (cytosol)

28. Deoxyguanosine:orthophosphate ribosyltransferase (rxn01446), EC 2.4.2.1, 2.4.2.4
   Phosphate + H+ + Deoxyguanosine <-> Guanine + deoxyribose-1-phosphate  (cytosol)

29. Deoxyadenosine:orthophosphate ribosyltransferase (rxn01859), EC 2.4.2.1, 2.4.2.4
   Phosphate + H+ + Deoxyadenosine <-> Adenine + deoxyribose-1-phosphate  (cytosol)

30. Adenosine:orthophosphate ribosyltransferase (rxn01138), EC 2.4.2.1
   Phosphate + H+ + Adenosine <-> Adenine + Ribose 1-phosphate  (cytosol)

31. inosine:orthophosphate ribosyltransferase (rxn01358), EC 2.4.2.1, 2.4.2.15
   Phosphate + H+ + Inosine <-> HYXN + Ribose 1-phosphate  (cytosol)

32. Deoxyinosine:orthophosphate ribosyltransferase (rxn01985), EC 2.4.2.1, 2.4.2.4
   Phosphate + H+ + Deoxyinosine <-> HYXN + deoxyribose-1-phosphate  (cytosol)

33. Xanthosine:orthophosphate ribosyltransferase (rxn01649), EC 2.4.2.1
   Phosphate + H+ + Xanthosine <-> XAN + Ribose 1-phosphate  (cytosol)

34. Xanthosine-5'-phosphate:L-glutamine amido-ligase (AMP-forming) (rxn00917), EC 6.3.5.2
   H2O + ATP + L-Glutamine + XMP -> PPi + AMP + L-Glutamate + H+ + GMP  (cytosol)

35. Xanthosine 5'-phosphate phosphohydrolase (rxn01961), EC 3.1.3.5, 3.1.3.5
   H2O + XMP -> Phosphate + H+ + Xanthosine  (cytosol)

36. Adenosine 5'-monophosphate phosphohydrolase (rxn00132), EC 3.1.3.5, 3.1.3.5
   H2O + AMP -> Phosphate + H+ + Adenosine  (cytosol)

37. Guanosine 5'-triphosphate pyrophosphohydrolase (rxn00301), EC 3.6.1.8, 3.6.1.19
   H2O + GTP -> PPi + GMP  (cytosol)

38. ATP:GTP 3'-pyrophosphotransferase (rxn00303), EC 2.7.6.5
   ATP + GTP -> AMP + Guanosine 5'-triphosphate,3'-diphosphate  (cytosol)

39. GTP:pyruvate O2-phosphotransferase (rxn00304), EC 2.7.1.40
   GDP + Phosphoenolpyruvate -> Pyruvate + GTP  (cytosol)

40. GTP pyrophosphate-lyase (cyclizing) (rxn00307), EC 4.6.1.1, 4.6.1.2
   GTP -> PPi + cGMP  (cytosol)

41. ATP:sulfate adenylyltransferase (rxn00379), EC 2.7.7.4
   ATP + Sulfate + H+ -> PPi + APS  (cytosol)

42. ATP:adenylylsulfate 3'-phosphotransferase (rxn00361), EC 2.7.1.25
   ATP + APS -> ADP + 3-phosphoadenylylsulfate  (cytosol)

43. Inosine 5'-triphosphate pyrophosphohydrolase (rxn00514), EC 3.6.1.8, 3.6.1.19
   H2O + ITP -> PPi + IMP  (cytosol)

44. ADPribose ribophosphohydrolase (rxn00775), EC 3.6.1.13
   H2O + ADPribose -> AMP + ribose-5-phosphate  (cytosol)

45. 5-Phosphoribosylamine:pyrophosphate phosphoribosyltransferase (rxn00790), EC 2.4.2.14
   H2O + L-Glutamine + PRPP -> PPi + L-Glutamate + 5-Phosphoribosylamine  (cytosol)

46. 5-Phospho-D-ribosylamine:glycine ligase (ADP-forming) (rxn02895), EC 6.3.4.13
   ATP + Glycine + 5-Phosphoribosylamine -> ADP + Phosphate + H+ + GAR  (cytosol)

47. 10-Formyltetrahydrofolate:5'-phosphoribosylglycinamide (rxn03004), EC 2.1.2.2
   10-Formyltetrahydrofolate + GAR -> H+ + Tetrahydrofolate + N-Formyl-GAR  (cytosol)

48. 5'-Phosphoribosylformylglycinamide:L-glutamine amido-ligase (rxn03084), EC 6.3.5.3
   H2O + ATP + L-Glutamine + N-Formyl-GAR -> ADP + Phosphate + L-Glutamate + H+ + 5'-Phosphoribosylformylglycinamidine  (cytosol)

49. 2-(Formamido)-N1-(5-phosphoribosyl)acetamidine cyclo-ligase (rxn02937), EC 6.3.3.1
   ATP + 5'-Phosphoribosylformylglycinamidine <-> ADP + Phosphate + H+ + AIR  (cytosol)

50. dATP:pyruvate O2-phosphotransferase (rxn01354), EC 2.7.1.40
   Phosphoenolpyruvate + dGDP -> Pyruvate + dGTP  (cytosol)

51. 2'-Deoxyguanosine 5'-triphosphate pyrophosphohydrolase (rxn01351), EC 3.6.1.19
   H2O + dGTP -> PPi + dGMP  (cytosol)

52. 2'-Deoxyguanosine 5'-monophosphate phosphohydrolase (rxn01445), EC 3.1.3.5, 3.1.3.5
   H2O + dGMP -> Phosphate + H+ + Deoxyguanosine  (cytosol)

53. dGTP triphosphohydrolase (rxn01352), EC 3.1.5.1
   H+ + Deoxyguanosine + Triphosphate -> H2O + dGTP  (cytosol)

54. XTP pyrophosphohydrolase (rxn01962), EC 3.6.1.19
   H2O + XTP -> PPi + XMP  (cytosol)

55. 2'-Deoxyinosine-5'-triphosphate pyrophosphohydrolase (rxn02518), EC 3.6.1.19
   H2O + dITP -> PPi + dIMP  (cytosol)

56. 2',3'-Cyclic AMP 3'-nucleotidohydrolase (rxn02521), EC 3.1.4.16
   H2O + 2',3'-Cyclic AMP -> 3'-AMP  (cytosol)

57. 3'-Adenosine monophosphate phosphohydrolase (rxn01139), EC 3.1.3.6
   H2O + 3'-AMP -> Phosphate + H+ + Adenosine  (cytosol)

58. 2',3'-Cyclic GMP 3'-nucleotidohydrolase (rxn03483), EC 3.1.4.16
   H2O + 2',3'-Cyclic GMP -> Gp  (cytosol)

59. Guanosine 3'-phosphate phosphohydrolase (rxn01549), EC 3.1.3.6
   H2O + Gp -> Phosphate + H+ + Guanosine  (cytosol)

60. Ribonucleotide reductase: GTP (rxn05234), EC 1.17.4.2
   GTP + trdrd -> H2O + dGTP + trdox  (cytosol)